TRNA-queuosine biosynthesis in Pseudoselenomonas caprae

Class: tRNA modification. Proteins placed by automatic annotation (unreviewed entries).

Member: preQ1 synthase (EC 1.7.1.13). Genes: queF (FZ041_00990, A0A5D6WV09)
  7-aminomethyl-7-carbaguanine + 2 NADP(+) = 7-cyano-7-carbaguanine + 2 NADPH + 3 H(+) [RHEA:13409]
Member: tRNA-guanosine(34) preQ1 transglycosylase (EC 2.4.2.29). Genes: tgt (FZ041_09400, A0A5D6WKZ3)
  7-aminomethyl-7-carbaguanine + guanosine(34) in tRNA = 7-aminomethyl-7-carbaguanosine(34) in tRNA + guanine [RHEA:24104]
Member: S-adenosylmethionine:tRNA ribosyltransferase-isomerase (EC 2.4.99.17). Genes: queA (FZ041_02845, A0A5D6WQP8)
  7-aminomethyl-7-carbaguanosine(34) in tRNA + S-adenosyl-L-methionine = epoxyqueuosine(34) in tRNA + adenine + L-methionine + 2 H(+) [RHEA:32155]
Member: epoxyqueuosine reductase (EC 1.17.99.6). Genes: queH (FZ041_02835, A0A5D6WNU3)
  epoxyqueuosine(34) in tRNA + AH2 = queuosine(34) in tRNA + A + H2O [RHEA:32159]
